# External stimuli response > temperature > cold response > ICE-CBF cold acclimation transcriptional cascade > transcription factor (ICE1/2)

Organism: Oryza sativa ssp. indica
Source: MapMan bin assignment (PLAZA 5.0)

Genes assigned to this bin (2):
- OsR498G0102627800.01
- OsR498G1120244700.01

Identifier: 26.4.3.4.1
Parent bin: External stimuli response > temperature > cold response > ICE-CBF cold acclimation transcriptional cascade
